C5-Branched dibasic acid metabolism - Hafnia paralvei
KEGG pathway hpar00660
Organism: Hafnia paralvei (Prokaryotes > Bacteria > Enterobacteria > Hafnia)
Genes are placed on KEGG's reference pathway by orthology. The organism may not use every step.
Only part of this genome's gene assignments is listed here.
Class: Metabolism > Carbohydrate metabolism

Isoleucine biosynthesis, pyruvate => 2-oxobutanoate (module M00535, partly present):
1. Pyruvate => (R)-2-Methylmalate. Reaction R07399.
2. (R)-2-Methylmalate <=> 2-Methylmaleate. (R)-2-Methylmalate <=> 2-Methylmaleate + H2O (R03896, EC 4.2.1.35). Catalysed by 3-isopropylmalate/(R)-2-methylmalate dehydratase large subunit: leuC (AL518_08395); 3-isopropylmalate/(R)-2-methylmalate dehydratase small subunit: leuD (AL518_08390).
3. 2-Methylmaleate <=> D-erythro-3-Methylmalate. 2-Methylmaleate + H2O <=> D-erythro-3-Methylmalate (R03898, EC 4.2.1.35). Catalysed by 3-isopropylmalate/(R)-2-methylmalate dehydratase large subunit: leuC; 3-isopropylmalate/(R)-2-methylmalate dehydratase small subunit: leuD.
4. D-erythro-3-Methylmalate <=> 2-Oxobutanoate. 2-Oxobutanoate + CO2 + NADH + H+ <=> D-erythro-3-Methylmalate + NAD+ (R00994, EC 1.1.1.85). Catalysed by 3-isopropylmalate dehydrogenase: leuB (AL518_08400).

Further reactions:
- Pyruvate => (S)-2-Acetolactate. (S)-2-Acetolactate + CO2 <=> 2 Pyruvate (R00226, EC 2.2.1.6). Catalysed by acetolactate synthase I/II/III large subunit: AL518_01160, AL518_03985, AL518_08420; acetolactate synthase I/III small subunit: AL518_08425; acetolactate synthase II small subunit: AL518_03980.
- (S)-2-Acetolactate => (R)-Acetoin. (S)-2-Acetolactate <=> (R)-Acetoin + CO2 (R02948, EC 4.1.1.5). Catalysed by acetolactate decarboxylase: budA (AL518_01165).
- Itaconate <=> Itaconyl-CoA. ATP + Itaconate + CoA <=> ADP + Orthophosphate + Itaconyl-CoA (R02404, EC 6.2.1.5). Catalysed by succinyl-CoA synthetase alpha subunit: AL518_18800; succinyl-CoA synthetase beta subunit: AL518_18805.
